Serotonin biosynthesis in Strigops habroptila

Class: Aromatic compound metabolism. Proteins placed by automatic annotation (unreviewed entries).

Sub-pathway: serotonin from L-tryptophan
Step 1 of 2: tryptophan 5-monooxygenase (EC 1.14.16.4). Genes: TPH2 (A0A672TNQ3), TPH1 (A0A672TQI0)
  (6R)-L-erythro-5,6,7,8-tetrahydrobiopterin + L-tryptophan + O2 = 5-hydroxy-L-tryptophan + (4aS,6R)-4a-hydroxy-L-erythro-5,6,7,8-tetrahydrobiopterin [RHEA:16709]
